Tricarboxylic acid cycle in Paraburkholderia caffeinitolerans

Class: Carbohydrate metabolism. Proteins placed by automatic annotation (unreviewed entries).

Sub-pathway: (S)-malate from fumarate
Step 1 of 1: fumarate hydratase (EC 4.2.1.2). Genes: fumC (LMG28688_03959, A0A6J5G9T2)
  (S)-malate = fumarate + H2O [RHEA:12460]

Sub-pathway: isocitrate from oxaloacetate
Step 1 of 2: citrate synthase (unknown stereospecificity) (EC 2.3.3.16); citrate (Si)-synthase (EC 2.3.3.1). Genes: gltA (LMG28688_01480, A0A6J5FPX0), aarA (LMG28688_03447, A0A6J5G7H3)
  oxaloacetate + acetyl-CoA + H2O = citrate + CoA + H(+) [RHEA:16845]
Step 1 of 2: citrate synthase (unknown stereospecificity) (EC 2.3.3.16); citrate (Si)-synthase (EC 2.3.3.1); 2-methylcitrate synthase (EC 2.3.3.5). Genes: prpC_2 (LMG28688_04484, A0A6J5GBN2)
  oxaloacetate + acetyl-CoA + H2O = citrate + CoA + H(+) [RHEA:16845]
  propanoyl-CoA + oxaloacetate + H2O = (2S,3S)-2-methylcitrate + CoA + H(+) [RHEA:23780]
Step 2 of 2: aconitate hydratase (EC 4.2.1.3); 2-methylisocitrate dehydratase (EC 4.2.1.99). Genes: acnA (LMG28688_04763, A0A6J5GE26), acnB (LMG28688_05655, A0A6J5GPC1)
  citrate = D-threo-isocitrate [RHEA:10336]
  (2S,3R)-3-hydroxybutane-1,2,3-tricarboxylate = 2-methyl-cis-aconitate + H2O [RHEA:17941]

Sub-pathway: succinate from succinyl-CoA (ligase route)
Step 1 of 1: succinate--CoA ligase (ADP-forming) (EC 6.2.1.5); succinate--CoA ligase (GDP-forming) (EC 6.2.1.4). Genes: sucD (LMG28688_04434, A0A6J5GBJ9), sucC (LMG28688_04435, A0A6J5GDZ5)
  succinate + ATP + CoA = succinyl-CoA + ADP + phosphate [RHEA:17661]
  GTP + succinate + CoA = succinyl-CoA + GDP + phosphate [RHEA:22120]

Not placed at a step:
Other members. Genes: LMG28688_02235 (A0A6J5FWH2), LMG28688_03201 (A0A6J5G3V8), LMG28688_05360 (A0A6J5GJN6), LMG28688_05759 (A0A6J5GPP1), sdhD (LMG28688_07251, A0A6J5H4F8)
